# Phytohormone action > abscisic acid > perception and signalling > signal transducer (AIP2)

Organism: Ceratophyllum demersum
Source: MapMan bin assignment (PLAZA 5.0)

Genes assigned to this bin (1):
- CDE06G2470

Identifier: 11.1.2.2
Parent bin: Phytohormone action > abscisic acid > perception and signalling
